L-tryptophan degradation via pyruvate pathway in [Actinobacillus] rossii

Class: Amino-acid degradation. Proteins placed by automatic annotation (unreviewed entries).

Sub-pathway: indole and pyruvate from L-tryptophan
Step 1 of 1: tryptophanase (EC 4.1.99.1). Genes: tnaA (NCTC10801_00706, A0A380TPY4)
  L-tryptophan + H2O = indole + pyruvate + NH4(+) [RHEA:19553]
